# Aminoacyl-tRNA biosynthesis - Nocardiopsis alba
KEGG pathway nal00970
Organism: Nocardiopsis alba (Prokaryotes > Bacteria > Actinomycetota > Nocardiopsis)
The steps and any description are KEGG's general ones. This genome's genes are matched to them by orthology.
Only part of this genome's gene assignments is listed here.
Class: Genetic Information Processing > Translation

## Reactions
* L-Tyrosine => L-Tyrosyl-tRNA(Tyr). ATP + L-Tyrosine + tRNA(Tyr) <=> AMP + Diphosphate + L-Tyrosyl-tRNA(Tyr) (R02918, EC 6.1.1.1). Catalysed by tyrosyl-tRNA synthetase: tyrS (B005_0002).
* L-Alanine => L-Alanyl-tRNA. ATP + L-Alanine + tRNA(Ala) <=> AMP + Diphosphate + L-Alanyl-tRNA (R03038, EC 6.1.1.7). Catalysed by alanyl-tRNA synthetase: alaS (B005_0039).
* L-Arginine => L-Arginyl-tRNA(Arg). ATP + L-Arginine + tRNA(Arg) <=> AMP + Diphosphate + L-Arginyl-tRNA(Arg) (R03646, EC 6.1.1.19). Catalysed by arginyl-tRNA synthetase: argS (B005_1311), B005_3189.
* L-Asparagine => L-Asparaginyl-tRNA(Asn). ATP + L-Asparagine + tRNA(Asn) <=> AMP + Diphosphate + L-Asparaginyl-tRNA(Asn) (R03648, EC 6.1.1.22). Catalysed by asparaginyl-tRNA synthetase: B005_1645.
* L-Asparaginyl-tRNA(Asn) => L-Aspartyl-tRNA(Asn). L-Asparaginyl-tRNA(Asn) + L-Glutamate + Orthophosphate + ADP <=> L-Aspartyl-tRNA(Asn) + L-Glutamine + ATP + H2O (R04212, EC 6.3.5.6). Catalysed by aspartyl-tRNA(Asn)/glutamyl-tRNA(Gln) amidotransferase subunit A: B005_2079; aspartyl-tRNA(Asn)/glutamyl-tRNA(Gln) amidotransferase subunit B: gatB (B005_2994); aspartyl-tRNA(Asn)/glutamyl-tRNA(Gln) amidotransferase subunit C: gatC (B005_2988).
* L-Cysteine => L-Cysteinyl-tRNA(Cys). ATP + L-Cysteine + tRNA(Cys) <=> AMP + Diphosphate + L-Cysteinyl-tRNA(Cys) (R03650, EC 6.1.1.16). Catalysed by cysteinyl-tRNA synthetase: cysS (B005_1498).
* Glutaminyl-tRNA => L-Glutamyl-tRNA(Gln). Glutaminyl-tRNA + L-Glutamate + Orthophosphate + ADP <=> L-Glutamyl-tRNA(Gln) + L-Glutamine + ATP + H2O (R03905, EC 6.3.5.7). Catalysed by aspartyl-tRNA(Asn)/glutamyl-tRNA(Gln) amidotransferase subunit A: B005_2079; aspartyl-tRNA(Asn)/glutamyl-tRNA(Gln) amidotransferase subunit B: gatB; aspartyl-tRNA(Asn)/glutamyl-tRNA(Gln) amidotransferase subunit C: gatC.
* Glycine => Glycyl-tRNA(Gly). ATP + Glycine + tRNA(Gly) <=> AMP + Diphosphate + Glycyl-tRNA(Gly) (R03654, EC 6.1.1.14). Catalysed by glycyl-tRNA synthetase: glyS (B005_3645).
* L-Histidine => L-Histidyl-tRNA(His). ATP + L-Histidine + tRNA(His) <=> AMP + Diphosphate + L-Histidyl-tRNA(His) (R03655, EC 6.1.1.21). Catalysed by histidyl-tRNA synthetase: hisS (B005_0744).
* L-Isoleucine => L-Isoleucyl-tRNA(Ile). ATP + L-Isoleucine + tRNA(Ile) <=> AMP + Diphosphate + L-Isoleucyl-tRNA(Ile) (R03656, EC 6.1.1.5). Catalysed by isoleucyl-tRNA synthetase: ileS (B005_3808).
* L-Leucine => L-Leucyl-tRNA. ATP + L-Leucine + tRNA(Leu) <=> AMP + Diphosphate + L-Leucyl-tRNA (R03657, EC 6.1.1.4). Catalysed by leucyl-tRNA synthetase: leuS (B005_0418).
* L-Lysine => L-Lysyl-tRNA. ATP + L-Lysine + tRNA(Lys) <=> AMP + Diphosphate + L-Lysyl-tRNA (R03658, EC 6.1.1.6). Catalysed by lysyl-tRNA synthetase, class II: lysS (B005_2571).
* L-Methionine => L-Methionyl-tRNA. ATP + L-Methionine + tRNA(Met) <=> AMP + Diphosphate + L-Methionyl-tRNA (R03659, EC 6.1.1.10). Catalysed by methionyl-tRNA synthetase: metG (B005_1248).
* L-Methionyl-tRNA + 10-Formyltetrahydrofolate <=> Tetrahydrofolate + N-Formylmethionyl-tRNA (R03940, EC 2.1.2.9). Catalysed by methionyl-tRNA formyltransferase: fmt (B005_3759), B005_4104.
* L-Phenylalanine => L-Phenylalanyl-tRNA(Phe). ATP + L-Phenylalanine + tRNA(Phe) <=> AMP + Diphosphate + L-Phenylalanyl-tRNA(Phe) (R03660, EC 6.1.1.20). Catalysed by phenylalanyl-tRNA synthetase alpha chain: pheS (B005_0028); phenylalanyl-tRNA synthetase beta chain: pheT (B005_0027).
* L-Proline => L-Prolyl-tRNA(Pro). ATP + L-Proline + tRNA(Pro) <=> AMP + Diphosphate + L-Prolyl-tRNA(Pro) (R03661, EC 6.1.1.15). Catalysed by prolyl-tRNA synthetase: proS (B005_0732).
* L-Serine => L-Seryl-tRNA(Ser). ATP + L-Serine + tRNA(Ser) <=> AMP + Diphosphate + L-Seryl-tRNA(Ser) (R03662, EC 6.1.1.11). Catalysed by seryl-tRNA synthetase: serS (B005_1890).
* L-Threonine => L-Threonyl-tRNA(Thr). ATP + L-Threonine + tRNA(Thr) <=> AMP + Diphosphate + L-Threonyl-tRNA(Thr) (R03663, EC 6.1.1.3). Catalysed by threonyl-tRNA synthetase: thrS (B005_0225).
* L-Tryptophan => L-Tryptophanyl-tRNA(Trp). ATP + L-Tryptophan + tRNA(Trp) <=> AMP + Diphosphate + L-Tryptophanyl-tRNA(Trp) (R03664, EC 6.1.1.2). Catalysed by tryptophanyl-tRNA synthetase: trpS (B005_3245).
* L-Valine => L-Valyl-tRNA(Val). ATP + L-Valine + tRNA(Val) <=> AMP + Diphosphate + L-Valyl-tRNA(Val) (R03665, EC 6.1.1.9). Catalysed by valyl-tRNA synthetase: B005_5426.
* L-Aspartate => L-Aspartyl-tRNA(Asp). tRNA(Asp) + L-Aspartate + ATP <=> L-Aspartyl-tRNA(Asp) + Diphosphate + AMP (R05577, EC 6.1.1.12). Catalysed by aspartyl-tRNA synthetase: aspS (B005_0047).
* L-Glutamate => L-Glutamyl-tRNA(Glu). tRNA(Glu) + L-Glutamate + ATP <=> L-Glutamyl-tRNA(Glu) + Diphosphate + AMP (R05578, EC 6.1.1.17). Catalysed by glutamyl-tRNA synthetase: gltX (B005_3017).
* L-Serine => L-Seryl-tRNA(Sec). ATP + L-Serine + tRNA(Sec) <=> AMP + Diphosphate + L-Seryl-tRNA(Sec) (R08218, EC 6.1.1.11). Catalysed by seryl-tRNA synthetase: serS.

## Other genes on the map
* B005_3659: tRNA Asn [K14220]
* B005_2403: tRNA-Glu [K14224]
* B005_3474: tRNA His [K14226]
* B005_1957: tRNA Ile [K14227]
* B005_2405: tRNA Phe [K14231]
* B005_2678: tRNA Trp [K14235]
* B005_2656: tRNA Tyr [K14236]

## Compounds on the reference map, across all species
L-Glutamate; Glycine; L-Alanine; L-Lysine; L-Aspartate; L-Arginine; L-Glutamine; L-Serine; L-Methionine; L-Tryptophan; L-Phenylalanine; L-Tyrosine; L-Cysteine; Tetrahydrofolate; L-Leucine; L-Histidine; L-Proline; L-Asparagine; L-Valine; L-Threonine; 10-Formyltetrahydrofolate; L-Isoleucine; L-Alanyl-tRNA; O-Phospho-L-serine; L-Lysyl-tRNA; L-Leucyl-tRNA; L-Arginyl-tRNA(Arg); Glutaminyl-tRNA; Glycyl-tRNA(Gly); L-Methionyl-tRNA; L-Seryl-tRNA(Ser); L-Valyl-tRNA(Val); L-Prolyl-tRNA(Pro); L-Tyrosyl-tRNA(Tyr); L-Aspartyl-tRNA(Asp); L-Glutamyl-tRNA(Glu); L-Histidyl-tRNA(His); L-Threonyl-tRNA(Thr); L-Cysteinyl-tRNA(Cys); L-Isoleucyl-tRNA(Ile); N-Formylmethionyl-tRNA; L-Asparaginyl-tRNA(Asn); L-Phenylalanyl-tRNA(Phe); L-Tryptophanyl-tRNA(Trp); L-Glutamyl-tRNA(Gln); L-Aspartyl-tRNA(Asn); L-Seryl-tRNA(Sec); L-Selenocysteinyl-tRNA(Sec); L-Pyrrolysine; O-Phosphoseryl-tRNA(Sec); O-Phosphoseryl-tRNA(Cys); L-Pyrrolysyl-tRNA(Pyl)
